Organism: Rattus norvegicus (translated from human by orthology)

Regulation collected from pathway and interaction resources:
1. Phosphorylation at Thr1319 by Mapk1 [PhosphoSite, SIGNOR; PMID 22028470]

Target: Myo9b
Identifier: Q63358
Protein name: Unconventional myosin-IXb